Organism: Punica granatum
Source: MapMan bin assignment (PLAZA 5.0)

Genes assigned to this bin (1):
- PGR028G0009

MapMan bin: Cellular respiration > oxidative phosphorylation > ATP synthase complex > membrane MF0 subcomplex > subunit c
Identifier: 2.4.6.1.3
Parent bin: Cellular respiration > oxidative phosphorylation > ATP synthase complex > membrane MF0 subcomplex
